AALP_AA3G345700 targets
Arabis alpina, PlantRegMap

Method: promoter scan with the factor's binding motif, no further support

Genes with the motif in their promoter (1197):
AALP_AA1G003800, AALP_AA1G003900, AALP_AA1G005300, AALP_AA1G011000, AALP_AA1G011100, AALP_AA1G013500, AALP_AA1G014600, AALP_AA1G014700, AALP_AA1G015900, AALP_AA1G028800, AALP_AA1G030800, AALP_AA1G031100, AALP_AA1G031400, AALP_AA1G032800, AALP_AA1G039400, AALP_AA1G039600, AALP_AA1G045200, AALP_AA1G046100, AALP_AA1G053300, AALP_AA1G053700, AALP_AA1G054000, AALP_AA1G055900, AALP_AA1G064000, AALP_AA1G068000, AALP_AA1G073700,
AALP_AA1G073800, AALP_AA1G084700, AALP_AA1G087900, AALP_AA1G092200, AALP_AA1G093700, AALP_AA1G100700, AALP_AA1G102200, AALP_AA1G108400, AALP_AA1G114100, AALP_AA1G123200, AALP_AA1G126800, AALP_AA1G128100, AALP_AA1G129200, AALP_AA1G132900, AALP_AA1G135000, AALP_AA1G135500, AALP_AA1G136600, AALP_AA1G137000, AALP_AA1G137100, AALP_AA1G138000, AALP_AA1G138100, AALP_AA1G142100, AALP_AA1G142200, AALP_AA1G146200, AALP_AA1G152000,
AALP_AA1G155600, AALP_AA1G156700, AALP_AA1G173200, AALP_AA1G173600, AALP_AA1G178000, AALP_AA1G178100, AALP_AA1G180600, AALP_AA1G181200, AALP_AA1G188800, AALP_AA1G189900, AALP_AA1G193500, AALP_AA1G193600, AALP_AA1G199100, AALP_AA1G201200, AALP_AA1G205500, AALP_AA1G206800, AALP_AA1G212800, AALP_AA1G215000, AALP_AA1G217800, AALP_AA1G219900, AALP_AA1G224000, AALP_AA1G224100, AALP_AA1G225100, AALP_AA1G228800, AALP_AA1G232400,
AALP_AA1G236500, AALP_AA1G242600, AALP_AA1G247600, AALP_AA1G251000, AALP_AA1G253100, AALP_AA1G254400, AALP_AA1G254500, AALP_AA1G254800, AALP_AA1G259500, AALP_AA1G262200, AALP_AA1G264600, AALP_AA1G266100, AALP_AA1G270000, AALP_AA1G272900, AALP_AA1G274000, AALP_AA1G275100, AALP_AA1G280000, AALP_AA1G280200, AALP_AA1G285300, AALP_AA1G286000, AALP_AA1G287200, AALP_AA1G288200, AALP_AA1G288300, AALP_AA1G295900, AALP_AA1G298400,
AALP_AA1G298800, AALP_AA1G301200, AALP_AA1G304200, AALP_AA1G304800, AALP_AA1G307100, AALP_AA1G307200, AALP_AA1G308800, AALP_AA1G314100, AALP_AA1G315300, AALP_AA1G315600, AALP_AA1G316500, AALP_AA1G317000, AALP_AA1G317600, AALP_AA1G318800, AALP_AA1G320900, AALP_AA1G323500, AALP_AA1G328400, AALP_AA1G328500, AALP_AA1G328700, AALP_AA1G334500, AALP_AA1G335100, AALP_AA1G336300, AALP_AA1G336600, AALP_AA1G338900, AALP_AA1G342800,
AALP_AA1G346200, AALP_AA1G346800, AALP_AA2G003100, AALP_AA2G004000, AALP_AA2G006300, AALP_AA2G007900, AALP_AA2G008200, AALP_AA2G008800, AALP_AA2G011800, AALP_AA2G013200, AALP_AA2G013800, AALP_AA2G013900, AALP_AA2G021700, AALP_AA2G022800, AALP_AA2G023100, AALP_AA2G026300, AALP_AA2G033300, AALP_AA2G037000, AALP_AA2G039800, AALP_AA2G039900, AALP_AA2G040500, AALP_AA2G044800, AALP_AA2G045000, AALP_AA2G051600, AALP_AA2G052600,
AALP_AA2G057400, AALP_AA2G062300, AALP_AA2G066500, AALP_AA2G071800, AALP_AA2G071900, AALP_AA2G072500, AALP_AA2G076300, AALP_AA2G077200, AALP_AA2G077500, AALP_AA2G078300, AALP_AA2G078600, AALP_AA2G079500, AALP_AA2G083600, AALP_AA2G083800, AALP_AA2G083900, AALP_AA2G089000, AALP_AA2G090900, AALP_AA2G092700, AALP_AA2G093300, AALP_AA2G100300, AALP_AA2G100700, AALP_AA2G113000, AALP_AA2G120300, AALP_AA2G120500, AALP_AA2G120800,
AALP_AA2G121500, AALP_AA2G121600, AALP_AA2G123600, AALP_AA2G125300, AALP_AA2G128900, AALP_AA2G133600, AALP_AA2G138300, AALP_AA2G139000, AALP_AA2G147500, AALP_AA2G152300, AALP_AA2G152700, AALP_AA2G157900, AALP_AA2G163000, AALP_AA2G163500, AALP_AA2G164400, AALP_AA2G169100, AALP_AA2G169700, AALP_AA2G175300, AALP_AA2G181300, AALP_AA2G183900, AALP_AA2G185800, AALP_AA2G190900, AALP_AA2G191200, AALP_AA2G193100, AALP_AA2G199500,
AALP_AA2G204200, AALP_AA2G212900, AALP_AA2G221600, AALP_AA2G222400, AALP_AA2G235700, AALP_AA2G236200, AALP_AA2G236900, AALP_AA2G237800, AALP_AA2G244900, AALP_AA2G246700, AALP_AA2G247700, AALP_AA2G254900, AALP_AA2G259700, AALP_AA2G261100, AALP_AA3G005600, AALP_AA3G008400, AALP_AA3G012300, AALP_AA3G014400, AALP_AA3G014500, AALP_AA3G015100, AALP_AA3G018300, AALP_AA3G021600, AALP_AA3G025200, AALP_AA3G025700, AALP_AA3G025800,
AALP_AA3G027500, AALP_AA3G031100, AALP_AA3G036400, AALP_AA3G036700, AALP_AA3G037200, AALP_AA3G037300, AALP_AA3G042500, AALP_AA3G042700, AALP_AA3G043300, AALP_AA3G043600, AALP_AA3G043700, AALP_AA3G048300, AALP_AA3G048500, AALP_AA3G053600, AALP_AA3G057300, AALP_AA3G058400, AALP_AA3G058500, AALP_AA3G060600, AALP_AA3G061600, AALP_AA3G061800, AALP_AA3G067000, AALP_AA3G068000, AALP_AA3G068300, AALP_AA3G070600, AALP_AA3G070700,
AALP_AA3G074900, AALP_AA3G078400, AALP_AA3G080200, AALP_AA3G084500, AALP_AA3G086500, AALP_AA3G090500, AALP_AA3G098000, AALP_AA3G098200, AALP_AA3G099100, AALP_AA3G103000, AALP_AA3G105800, AALP_AA3G106200, AALP_AA3G112000, AALP_AA3G112100, AALP_AA3G112200, AALP_AA3G112400, AALP_AA3G119900, AALP_AA3G124400, AALP_AA3G124500, AALP_AA3G125600, AALP_AA3G129100, AALP_AA3G129200, AALP_AA3G129700, AALP_AA3G132600, AALP_AA3G133000,
AALP_AA3G133100, AALP_AA3G136500, AALP_AA3G142100, AALP_AA3G142300, AALP_AA3G142600, AALP_AA3G153900, AALP_AA3G154000, AALP_AA3G160400, AALP_AA3G160600, AALP_AA3G167400, AALP_AA3G168700, AALP_AA3G173900, AALP_AA3G177900, AALP_AA3G181700, AALP_AA3G192800, AALP_AA3G192900, AALP_AA3G197000, AALP_AA3G198200, AALP_AA3G199100, AALP_AA3G200400, AALP_AA3G204800, AALP_AA3G206900, AALP_AA3G211000, AALP_AA3G219400, AALP_AA3G221800,
AALP_AA3G227800, AALP_AA3G227900, AALP_AA3G228100, AALP_AA3G230400, AALP_AA3G231800, AALP_AA3G233800, AALP_AA3G240100, AALP_AA3G240700, AALP_AA3G242000, AALP_AA3G242300, AALP_AA3G242400, AALP_AA3G242700, AALP_AA3G244400, AALP_AA3G247800, AALP_AA3G249200, AALP_AA3G249300, AALP_AA3G249500, AALP_AA3G251300, AALP_AA3G259800, AALP_AA3G262700, AALP_AA3G262800, AALP_AA3G274300, AALP_AA3G274400, AALP_AA3G274900, AALP_AA3G275200,
AALP_AA3G279000, AALP_AA3G281800, AALP_AA3G283000, AALP_AA3G283100, AALP_AA3G283900, AALP_AA3G286400, AALP_AA3G286800, AALP_AA3G286900, AALP_AA3G294900, AALP_AA3G295600, AALP_AA3G300100, AALP_AA3G300300, AALP_AA3G305300, AALP_AA3G313900, AALP_AA3G321600, AALP_AA3G322300, AALP_AA3G322400, AALP_AA3G323600, AALP_AA3G326900, AALP_AA3G333600, AALP_AA3G335800, AALP_AA3G343300, AALP_AA3G348600, AALP_AA3G351900, AALP_AA3G352200,
AALP_AA3G355300, AALP_AA3G359200, AALP_AA3G359900, AALP_AA3G361200, AALP_AA3G362800, AALP_AA3G364100, AALP_AA3G365800, AALP_AA3G367300, AALP_AA3G370500, AALP_AA3G371500, AALP_AA3G371600, AALP_AA3G373300, AALP_AA3G373700, AALP_AA3G373800, AALP_AA3G374600, AALP_AA3G374700, AALP_AA4G000400, AALP_AA4G001900, AALP_AA4G005000, AALP_AA4G006500, AALP_AA4G010000, AALP_AA4G016000, AALP_AA4G017400, AALP_AA4G018700, AALP_AA4G022800,
AALP_AA4G026400, AALP_AA4G035900, AALP_AA4G036600, AALP_AA4G037900, AALP_AA4G043300, AALP_AA4G043400, AALP_AA4G043500, AALP_AA4G044000, AALP_AA4G045200, AALP_AA4G045900, AALP_AA4G047000, AALP_AA4G047500, AALP_AA4G048300, AALP_AA4G050000, AALP_AA4G057500, AALP_AA4G064100, AALP_AA4G073400, AALP_AA4G079200, AALP_AA4G079300, AALP_AA4G081700, AALP_AA4G081800, AALP_AA4G085100, AALP_AA4G085500, AALP_AA4G085700, AALP_AA4G089100,
AALP_AA4G092800, AALP_AA4G093300, AALP_AA4G095700, AALP_AA4G096700, AALP_AA4G100400, AALP_AA4G103400, AALP_AA4G105600, AALP_AA4G105800, AALP_AA4G114400, AALP_AA4G115100, AALP_AA4G117000, AALP_AA4G124300, AALP_AA4G129600, AALP_AA4G131900, AALP_AA4G132900, AALP_AA4G135600, AALP_AA4G140600, AALP_AA4G141800, AALP_AA4G141900, AALP_AA4G142400, AALP_AA4G142600, AALP_AA4G143100, AALP_AA4G144000, AALP_AA4G145600, AALP_AA4G145700,
AALP_AA4G146300, AALP_AA4G148100, AALP_AA4G149600, AALP_AA4G151100, AALP_AA4G152000, AALP_AA4G154500, AALP_AA4G157500, AALP_AA4G158100, AALP_AA4G159300, AALP_AA4G159400, AALP_AA4G168200, AALP_AA4G168300, AALP_AA4G168500, AALP_AA4G168700, AALP_AA4G173400, AALP_AA4G184800, AALP_AA4G191700, AALP_AA4G191800, AALP_AA4G192900, AALP_AA4G193000, AALP_AA4G194000, AALP_AA4G194100, AALP_AA4G195300, AALP_AA4G197700, AALP_AA4G199300,
AALP_AA4G205800, AALP_AA4G206400, AALP_AA4G207800, AALP_AA4G207900, AALP_AA4G211700, AALP_AA4G213200, AALP_AA4G213800, AALP_AA4G227500, AALP_AA4G229000, AALP_AA4G232900, AALP_AA4G238600, AALP_AA4G238800, AALP_AA4G240200, AALP_AA4G241200, AALP_AA4G242700, AALP_AA4G246300, AALP_AA4G246400, AALP_AA4G248500, AALP_AA4G248600, AALP_AA4G249300, AALP_AA4G251500, AALP_AA4G252100, AALP_AA4G252200, AALP_AA4G254500, AALP_AA4G256400,
AALP_AA4G261100, AALP_AA4G263600, AALP_AA4G265800, AALP_AA4G268500, AALP_AA4G269800, AALP_AA5G004100, AALP_AA5G004400, AALP_AA5G005500, AALP_AA5G008200, AALP_AA5G008500, AALP_AA5G009100, AALP_AA5G009700, AALP_AA5G010700, AALP_AA5G011000, AALP_AA5G018100, AALP_AA5G018300, AALP_AA5G032200, AALP_AA5G039000, AALP_AA5G039200, AALP_AA5G042500, AALP_AA5G043900, AALP_AA5G044400, AALP_AA5G052600, AALP_AA5G056600, AALP_AA5G061900,
AALP_AA5G062100, AALP_AA5G069600, AALP_AA5G073000, AALP_AA5G082000, AALP_AA5G083000, AALP_AA5G090700, AALP_AA5G091000, AALP_AA5G093600, AALP_AA5G095500, AALP_AA5G095800, AALP_AA5G096700, AALP_AA5G096900, AALP_AA5G102000, AALP_AA5G103900, AALP_AA5G111300, AALP_AA5G113000, AALP_AA5G113400, AALP_AA5G114200, AALP_AA5G114700, AALP_AA5G116200, AALP_AA5G120500, AALP_AA5G124100, AALP_AA5G128800, AALP_AA5G129900, AALP_AA5G133400,
AALP_AA5G137300, AALP_AA5G137400, AALP_AA5G138900, AALP_AA5G144400, AALP_AA5G146900, AALP_AA5G147600, AALP_AA5G147700, AALP_AA5G149300, AALP_AA5G150300, AALP_AA5G155400, AALP_AA5G158400, AALP_AA5G161600, AALP_AA5G164800, AALP_AA5G165700, AALP_AA5G167400, AALP_AA5G176000, AALP_AA5G182600, AALP_AA5G187700, AALP_AA5G188300, AALP_AA5G191100, AALP_AA5G193800, AALP_AA5G194100, AALP_AA5G195000, AALP_AA5G197900, AALP_AA5G199000,
AALP_AA5G199700, AALP_AA5G202200, AALP_AA5G202900, AALP_AA5G207600, AALP_AA5G208200, AALP_AA5G210200, AALP_AA5G210700, AALP_AA5G212900, AALP_AA5G213500, AALP_AA5G217700, AALP_AA5G219600, AALP_AA5G219700, AALP_AA5G225600, AALP_AA5G229100, AALP_AA5G229800, AALP_AA5G230300, AALP_AA5G234900, AALP_AA5G236300, AALP_AA5G237400, AALP_AA5G239300, AALP_AA5G241800, AALP_AA5G245300, AALP_AA5G250300, AALP_AA5G256000, AALP_AA5G257200,
AALP_AA5G263900, AALP_AA5G268700, AALP_AA5G273400, AALP_AA5G273700, AALP_AA5G274300, AALP_AA5G277400, AALP_AA5G279000, AALP_AA5G280400, AALP_AA5G281600, AALP_AA5G285000, AALP_AA5G285100, AALP_AA5G286100, AALP_AA5G287000, AALP_AA5G289800, AALP_AA5G290500, AALP_AA5G290800, AALP_AA5G290900, AALP_AA6G000400, AALP_AA6G000500, AALP_AA6G001300, AALP_AA6G002200, AALP_AA6G008700, AALP_AA6G012600, AALP_AA6G012900, AALP_AA6G014900,
AALP_AA6G015200, AALP_AA6G018900, AALP_AA6G022700, AALP_AA6G025900, AALP_AA6G027200, AALP_AA6G027300, AALP_AA6G027400, AALP_AA6G028600, AALP_AA6G031500, AALP_AA6G032200, AALP_AA6G032500, AALP_AA6G036500, AALP_AA6G039900, AALP_AA6G047700, AALP_AA6G048300, AALP_AA6G048700, AALP_AA6G051600, AALP_AA6G056800, AALP_AA6G059700, AALP_AA6G059800, AALP_AA6G065900, AALP_AA6G067200, AALP_AA6G067800, AALP_AA6G072900, AALP_AA6G075600,
AALP_AA6G081300, AALP_AA6G082800, AALP_AA6G084600, AALP_AA6G088500, AALP_AA6G095000, AALP_AA6G096300, AALP_AA6G101300, AALP_AA6G101400, AALP_AA6G102500, AALP_AA6G103100, AALP_AA6G103300, AALP_AA6G104300, AALP_AA6G104900, AALP_AA6G106900, AALP_AA6G112700, AALP_AA6G118000, AALP_AA6G119800, AALP_AA6G120200, AALP_AA6G125000, AALP_AA6G133100, AALP_AA6G136100, AALP_AA6G151200, AALP_AA6G156600, AALP_AA6G157000, AALP_AA6G157300,
AALP_AA6G159300, AALP_AA6G162800, AALP_AA6G164700, AALP_AA6G170900, AALP_AA6G172500, AALP_AA6G172800, AALP_AA6G177300, AALP_AA6G182900, AALP_AA6G186100, AALP_AA6G186700, AALP_AA6G187500, AALP_AA6G189400, AALP_AA6G192600, AALP_AA6G195100, AALP_AA6G200800, AALP_AA6G203800, AALP_AA6G205600, AALP_AA6G208400, AALP_AA6G219900, AALP_AA6G220100, AALP_AA6G220600, AALP_AA6G222200, AALP_AA6G223200, AALP_AA6G223400, AALP_AA6G226200,
AALP_AA6G226400, AALP_AA6G226500, AALP_AA6G229900, AALP_AA6G230600, AALP_AA6G236200, AALP_AA6G236300, AALP_AA6G236400, AALP_AA6G236500, AALP_AA6G237400, AALP_AA6G240800, AALP_AA6G241100, AALP_AA6G244400, AALP_AA6G246000, AALP_AA6G247100, AALP_AA6G250500, AALP_AA6G255300, AALP_AA6G255700, AALP_AA6G256200, AALP_AA6G259900, AALP_AA6G260100, AALP_AA6G267200, AALP_AA6G269300, AALP_AA6G273200, AALP_AA6G273400, AALP_AA6G275000,
AALP_AA6G279100, AALP_AA6G280500, AALP_AA6G281200, AALP_AA6G281400, AALP_AA6G281800, AALP_AA6G287300, AALP_AA6G289400, AALP_AA6G294500, AALP_AA6G298300, AALP_AA6G299900, AALP_AA6G300000, AALP_AA6G301000, AALP_AA6G301100, AALP_AA6G307500, AALP_AA6G308700, AALP_AA6G311900, AALP_AA6G319400, AALP_AA6G319500, AALP_AA6G321200, AALP_AA6G327200, AALP_AA6G327400, AALP_AA6G327700, AALP_AA6G332400, AALP_AA6G335700, AALP_AA6G338700,
AALP_AA6G342500, AALP_AA6G346700, AALP_AA6G348800, AALP_AA6G359900, AALP_AA7G006400, AALP_AA7G012400, AALP_AA7G014500, AALP_AA7G016600, AALP_AA7G022600, AALP_AA7G025500, AALP_AA7G036000, AALP_AA7G036100, AALP_AA7G036200, AALP_AA7G038400, AALP_AA7G038700, AALP_AA7G042300, AALP_AA7G042400, AALP_AA7G046200, AALP_AA7G050500, AALP_AA7G053200, AALP_AA7G053700, AALP_AA7G054000, AALP_AA7G055000, AALP_AA7G055600, AALP_AA7G057900,
AALP_AA7G068500, AALP_AA7G077800, AALP_AA7G079400, AALP_AA7G089700, AALP_AA7G090500, AALP_AA7G090600, AALP_AA7G091100, AALP_AA7G092700, AALP_AA7G099000, AALP_AA7G101800, AALP_AA7G103500, AALP_AA7G103700, AALP_AA7G104100, AALP_AA7G108200, AALP_AA7G108700, AALP_AA7G108900, AALP_AA7G116700, AALP_AA7G117900, AALP_AA7G119900, AALP_AA7G121000, AALP_AA7G124500, AALP_AA7G125200, AALP_AA7G125400, AALP_AA7G126700, AALP_AA7G129000,
AALP_AA7G130200, AALP_AA7G130600, AALP_AA7G133700, AALP_AA7G137700, AALP_AA7G137800, AALP_AA7G138100, AALP_AA7G140600, AALP_AA7G142400, AALP_AA7G144900, AALP_AA7G145700, AALP_AA7G145900, AALP_AA7G148200, AALP_AA7G150100, AALP_AA7G150300, AALP_AA7G152400, AALP_AA7G153800, AALP_AA7G154700, AALP_AA7G158300, AALP_AA7G160900, AALP_AA7G161400, AALP_AA7G163200, AALP_AA7G170000, AALP_AA7G175300, AALP_AA7G175400, AALP_AA7G175500,
AALP_AA7G181000, AALP_AA7G181600, AALP_AA7G182200, AALP_AA7G184700, AALP_AA7G185000, AALP_AA7G189400, AALP_AA7G191000, AALP_AA7G200700, AALP_AA7G205100, AALP_AA7G205400, AALP_AA7G205500, AALP_AA7G205900, AALP_AA7G207400, AALP_AA7G207600, AALP_AA7G208300, AALP_AA7G208500, AALP_AA7G208600, AALP_AA7G209100, AALP_AA7G209600, AALP_AA7G211100, AALP_AA7G216200, AALP_AA7G225700, AALP_AA7G226200, AALP_AA7G231100, AALP_AA7G231900,
AALP_AA7G240800, AALP_AA7G241900, AALP_AA7G246500, AALP_AA7G257400, AALP_AA7G267800, AALP_AA7G269800, AALP_AA7G277600, AALP_AA7G278800, AALP_AA7G279000, AALP_AA8G002600, AALP_AA8G011300, AALP_AA8G011900, AALP_AA8G014800, AALP_AA8G015500, AALP_AA8G015900, AALP_AA8G016300, AALP_AA8G018700, AALP_AA8G020200, AALP_AA8G020700, AALP_AA8G020900, AALP_AA8G030900, AALP_AA8G031800, AALP_AA8G033400, AALP_AA8G034100, AALP_AA8G048200,
AALP_AA8G048900, AALP_AA8G049000, AALP_AA8G053500, AALP_AA8G065300, AALP_AA8G069000, AALP_AA8G069200, AALP_AA8G074900, AALP_AA8G075000, AALP_AA8G078500, AALP_AA8G082900, AALP_AA8G084800, AALP_AA8G084900, AALP_AA8G085800, AALP_AA8G089200, AALP_AA8G090600, AALP_AA8G095300, AALP_AA8G096000, AALP_AA8G096800, AALP_AA8G098900, AALP_AA8G103400, AALP_AA8G104000, AALP_AA8G111100, AALP_AA8G111500, AALP_AA8G112400, AALP_AA8G112500,
AALP_AA8G121900, AALP_AA8G122200, AALP_AA8G122300, AALP_AA8G131500, AALP_AA8G132200, AALP_AA8G135500, AALP_AA8G137400, AALP_AA8G138100, AALP_AA8G141700, AALP_AA8G153500, AALP_AA8G155800, AALP_AA8G155900, AALP_AA8G157000, AALP_AA8G159200, AALP_AA8G159300, AALP_AA8G163800, AALP_AA8G166900, AALP_AA8G170100, AALP_AA8G172700, AALP_AA8G177000, AALP_AA8G179400, AALP_AA8G181900, AALP_AA8G184300, AALP_AA8G185000, AALP_AA8G187500,
AALP_AA8G191700, AALP_AA8G191800, AALP_AA8G192900, AALP_AA8G193500, AALP_AA8G197900, AALP_AA8G198500, AALP_AA8G200800, AALP_AA8G200900, AALP_AA8G201400, AALP_AA8G205400, AALP_AA8G206500, AALP_AA8G208300, AALP_AA8G209800, AALP_AA8G210300, AALP_AA8G216100, AALP_AA8G221500, AALP_AA8G225000, AALP_AA8G231600, AALP_AA8G234400, AALP_AA8G236100, AALP_AA8G243900, AALP_AA8G244900, AALP_AA8G245000, AALP_AA8G246400, AALP_AA8G246500,
AALP_AA8G248100, AALP_AA8G248900, AALP_AA8G249200, AALP_AA8G257100, AALP_AA8G258300, AALP_AA8G258400, AALP_AA8G264400, AALP_AA8G265600, AALP_AA8G265900, AALP_AA8G291100, AALP_AA8G291200, AALP_AA8G291300, AALP_AA8G292400, AALP_AA8G297800, AALP_AA8G300900, AALP_AA8G301600, AALP_AA8G301900, AALP_AA8G302700, AALP_AA8G303100, AALP_AA8G313400, AALP_AA8G315900, AALP_AA8G323400, AALP_AA8G325200, AALP_AA8G329800, AALP_AA8G335600,
AALP_AA8G337500, AALP_AA8G339500, AALP_AA8G339600, AALP_AA8G339800, AALP_AA8G344800, AALP_AA8G348200, AALP_AA8G354800, AALP_AA8G357300, AALP_AA8G361200, AALP_AA8G361800, AALP_AA8G362500, AALP_AA8G364100, AALP_AA8G366800, AALP_AA8G372500, AALP_AA8G373200, AALP_AA8G379300, AALP_AA8G385100, AALP_AA8G386600, AALP_AA8G392900, AALP_AA8G393400, AALP_AA8G393900, AALP_AA8G394000, AALP_AA8G394800, AALP_AA8G394900, AALP_AA8G401700,
AALP_AA8G403600, AALP_AA8G405200, AALP_AA8G411200, AALP_AA8G412700, AALP_AA8G412800, AALP_AA8G417300, AALP_AA8G420000, AALP_AA8G422000, AALP_AA8G423800, AALP_AA8G426000, AALP_AA8G426100, AALP_AA8G432900, AALP_AA8G433000, AALP_AA8G442400, AALP_AA8G444600, AALP_AA8G450100, AALP_AA8G450200, AALP_AA8G450700, AALP_AA8G450900, AALP_AA8G454400, AALP_AA8G460100, AALP_AA8G461300, AALP_AA8G462400, AALP_AA8G465800, AALP_AA8G466400,
AALP_AA8G469500, AALP_AA8G469600, AALP_AA8G474500, AALP_AA8G480500, AALP_AA8G482100, AALP_AA8G484700, AALP_AA8G485700, AALP_AA8G487000, AALP_AA8G491200, AALP_AA8G491600, AALP_AA8G495000, AALP_AA8G495100, AALP_AA8G496800, AALP_AA8G502900, AALP_AA8G503000, AALP_AA8G503100, AALP_AA8G504000, AALP_AA8G514400, AALP_AA8G516700, AALP_AA8G517000, AALP_AAs39002U000200, AALP_AAs39112U000100, AALP_AAs39759U000100, AALP_AAs40205U000100, AALP_AAs40209U000100,
AALP_AAs40879U000100, AALP_AAs41098U000100, AALP_AAs41313U000200, AALP_AAs41372U000100, AALP_AAs41372U000200, AALP_AAs42001U000100, AALP_AAs42214U000100, AALP_AAs42226U000300, AALP_AAs42440U000100, AALP_AAs42616U000100, AALP_AAs42697U000100, AALP_AAs42893U000500, AALP_AAs42924U000100, AALP_AAs43195U000100, AALP_AAs43319U000100, AALP_AAs43675U000200, AALP_AAs43732U000100, AALP_AAs43988U000100, AALP_AAs44002U000100, AALP_AAs44007U000100, AALP_AAs44457U000100, AALP_AAs44880U000200, AALP_AAs44946U000200, AALP_AAs45790U000200, AALP_AAs46448U000200,
AALP_AAs46545U000100, AALP_AAs47212U000100, AALP_AAs48164U000100, AALP_AAs48179U000300, AALP_AAs48625U000100, AALP_AAs48726U000100, AALP_AAs48833U000100, AALP_AAs48833U000200, AALP_AAs48907U000100, AALP_AAs49106U000100, AALP_AAs49362U000300, AALP_AAs49655U000100, AALP_AAs49668U000100, AALP_AAs49767U000200, AALP_AAs49767U000400, AALP_AAs49875U000100, AALP_AAs49979U000100, AALP_AAs50312U000200, AALP_AAs50494U000100, AALP_AAs50665U000700, AALP_AAs50814U000100, AALP_AAs50902U000400, AALP_AAs50939U000100, AALP_AAs51720U000100, AALP_AAs51800U000200,
AALP_AAs52820U000100, AALP_AAs53681U000100, AALP_AAs54367U000300, AALP_AAs54771U000100, AALP_AAs55400U000100, AALP_AAs55578U000200, AALP_AAs55884U000100, AALP_AAs55890U000100, AALP_AAs56165U000100, AALP_AAs56226U000100, AALP_AAs56774U000300, AALP_AAs56912U000300, AALP_AAs57325U000100, AALP_AAs57569U000100, AALP_AAs57609U000300, AALP_AAs57907U000200, AALP_AAs58232U000100, AALP_AAs58765U000400, AALP_AAs58846U000100, AALP_AAs58904U000200, AALP_AAs58988U000100, AALP_AAs59053U000100, AALP_AAs59243U000100, AALP_AAs59458U000200, AALP_AAs59482U000200,
AALP_AAs59823U000100, AALP_AAs60104U000300, AALP_AAs60111U000100, AALP_AAs60350U000100, AALP_AAs60715U000600, AALP_AAs60954U000100, AALP_AAs61025U000300, AALP_AAs61042U000100, AALP_AAs61185U000200, AALP_AAs61463U000100, AALP_AAs61615U000100, AALP_AAs61625U000200, AALP_AAs61717U000100, AALP_AAs61838U000100, AALP_AAs62195U000100, AALP_AAs62200U000100, AALP_AAs62333U000100, AALP_AAs62422U000100, AALP_AAs62473U000100, AALP_AAs62632U000100, AALP_AAs62636U000100, AALP_AAs62710U000200, AALP_AAs62759U000100, AALP_AAs62834U000100, AALP_AAs62920U000200,
AALP_AAs62920U000300, AALP_AAs62920U000500, AALP_AAs62920U001200, AALP_AAs63068U000100, AALP_AAs63180U000400, AALP_AAs63255U000100, AALP_AAs63292U000100, AALP_AAs63378U000100, AALP_AAs64007U000100, AALP_AAs64007U000200, AALP_AAs64104U000200, AALP_AAs64727U000100, AALP_AAs64732U000100, AALP_AAs65005U000100, AALP_AAs65095U000100, AALP_AAs65095U000200, AALP_AAs65278U000100, AALP_AAs65438U000200, AALP_AAs65529U000400, AALP_AAs66606U000100, AALP_AAs66709U000100, AALP_AAs66747U001200, AALP_AAs67063U000300, AALP_AAs67300U000100, AALP_AAs67346U000200,
AALP_AAs67435U000100, AALP_AAs67539U000500, AALP_AAs67542U000100, AALP_AAs67613U000100, AALP_AAs67788U000200, AALP_AAs67805U000100, AALP_AAs67825U000100, AALP_AAs67853U000100, AALP_AAs67875U000100, AALP_AAs67875U000200, AALP_AAs67875U000300, AALP_AAs67983U000100, AALP_AAs68593U000100, AALP_AAs68695U000300, AALP_AAs68732U000100, AALP_AAs69211U000100, AALP_AAs69305U000100, AALP_AAs69785U000100, AALP_AAs70172U000100, AALP_AAs70527U000200, AALP_AAs70921U000100, AALP_AAs71350U000100, AALP_AAs71412U000100, AALP_AAs71535U000500, AALP_AAs71639U000100,
AALP_AAs71648U000100, AALP_AAs71731U000100, AALP_AAs72209U000400, AALP_AAs72564U000100, AALP_AAs72707U000100, AALP_AAs72757U000200, AALP_AAs72841U000300, AALP_AAs72951U000400, AALP_AAs73115U000100, AALP_AAs73148U000100, AALP_AAs73642U000100, AALP_AAs73658U000300, AALP_AAs73675U000500, AALP_AAs73735U000200, AALP_AAs73797U000100, AALP_AAs74350U000100, AALP_AAs74511U000100, AALP_AAs74635U000300, AALP_AAs74635U001400, AALP_AAs74839U000200, NCS6, SPL12
